RNA biosynthesis > transcriptional regulation > AP2/ERF  transcription factor superfamily > transcription factor (AP2-RAV)
Amborella trichopoda, MapMan bin assignment (PLAZA 5.0)

Identifier: 15.5.7.5
Parent bin: RNA biosynthesis > transcriptional regulation > AP2/ERF  transcription factor superfamily

Genes assigned to this bin (1):
- ATR0681G048
